A KEGG organism pathway
Organism: Campylobacter rectus (Prokaryotes > Bacteria > Campylobacterota > Campylobacter)
The steps and any description are KEGG's general ones. This genome's genes are matched to them by orthology.

## Genes
- CRECT_1198: short-chain dehydrogenase/reductase [K00076; EC 1.1.1.159]

Name of this pathway: Secondary bile acid biosynthesis - Campylobacter rectus
KEGG pathway crx00121
Class: Metabolism > Lipid metabolism

The secondary bile acids are derived from the primary bile acids by the enzymatic action of intestinal bacteria through the process of deconjugation and dehydroxylation. The secondary bile acids in humans include deoxycholic acid and lithocholic acid, formed from the 7alpha-dehydroxylation of cholic acid and chenodeoxycholic acid, respectively.
